Abscisate biosynthesis in Salix brachista

Class: Plant hormone biosynthesis. Proteins placed by automatic annotation (unreviewed entries).

Member: zeaxanthin epoxidase (EC 1.14.15.21). Genes: DKX38_011215 (A0A5N5LYH9), DKX38_007879 (A0A5N5MP71)
  all-trans-zeaxanthin + 4 reduced [2Fe-2S]-[ferredoxin] + 2 O2 + 4 H(+) = all-trans-violaxanthin + 4 oxidized [2Fe-2S]-[ferredoxin] + 2 H2O [RHEA:32443]
